EMBL GEMs Hyphomicrobium zavarzinii ATCC 27496 ZV 622: PHAs Metabolism
Organism: Hyphomicrobium zavarzinii ATCC 27496 ZV 622
14 reactions and 1 gene.
The model file names no subsystems; reactions are grouped by the subsystem or pathway that their identifiers have in BiGG, VMH, KEGG or MetaCyc, so a group may be only a fragment of its pathway.

1. DPHAPC100
   CoA + C10:0-Medium-chain length Polyhydroxyalkanoate. => (R)-Hydroxydecanoyl-CoA + Medium-chain length Polyhydroxyalkanoate growing.  (cytosol)

2. PHAPC100
   (R)-Hydroxydecanoyl-CoA + Medium-chain length Polyhydroxyalkanoate growing. => CoA + C10:0-Medium-chain length Polyhydroxyalkanoate.  (cytosol)
   Genes: WP_026868159.1

3. PHAPC120
   (R)-3-Hydroxydodecanoyl-CoA + Medium-chain length Polyhydroxyalkanoate growing. => CoA + C12:0-Medium-chain length Polyhydroxyalkanoate.  (cytosol)
   Genes: WP_026868159.1

4. DPHAPC120
   CoA + C12:0-Medium-chain length Polyhydroxyalkanoate. => (R)-3-Hydroxydodecanoyl-CoA + Medium-chain length Polyhydroxyalkanoate growing.  (cytosol)

5. PHAPC121
   (R)-Hydroxydodecanoyl-5-en-CoA + Medium-chain length Polyhydroxyalkanoate growing. => CoA + C12:1-Medium-chain length Polyhydroxyalkanoate.  (cytosol)
   Genes: WP_026868159.1

6. DPHAPC121
   CoA + C12:1-Medium-chain length Polyhydroxyalkanoate. => (R)-Hydroxydodecanoyl-5-en-CoA + Medium-chain length Polyhydroxyalkanoate growing.  (cytosol)

7. PHAPC140
   (R)-3-hydroxytetradecanoyl-coa + Medium-chain length Polyhydroxyalkanoate growing. => CoA + C14:0-Medium-chain length Polyhydroxyalkanoate.  (cytosol)
   Genes: WP_026868159.1

8. DPHAPC140
   CoA + C14:0-Medium-chain length Polyhydroxyalkanoate. => (R)-3-hydroxytetradecanoyl-coa + Medium-chain length Polyhydroxyalkanoate growing.  (cytosol)

9. PHAPC141
   (R)-3-hydroxy-cis-myristol-7-eoyl-CoA + Medium-chain length Polyhydroxyalkanoate growing. => CoA + C14:1-Medium-chain length Polyhydroxyalkanoate.  (cytosol)
   Genes: WP_026868159.1

10. DPHAPC141
   CoA + C14:1-Medium-chain length Polyhydroxyalkanoate. => (R)-3-hydroxy-cis-myristol-7-eoyl-CoA + Medium-chain length Polyhydroxyalkanoate growing.  (cytosol)

11. PHAPC60
   (R)-Hydroxyhexanoyl-CoA + Medium-chain length Polyhydroxyalkanoate growing. => CoA + C6:0-Medium-chain length Polyhydroxyalkanoate  (cytosol)
   Genes: WP_026868159.1

12. DPHAPC60
   CoA + C6:0-Medium-chain length Polyhydroxyalkanoate => (R)-Hydroxyhexanoyl-CoA + Medium-chain length Polyhydroxyalkanoate growing.  (cytosol)

13. PHAPC80
   (R)-Hydroxyoctanoyl-CoA + Medium-chain length Polyhydroxyalkanoate growing. => CoA + C8:0-Medium-chain length Polyhydroxyalkanoate.  (cytosol)
   Genes: WP_026868159.1

14. DPHAPC80
   CoA + C8:0-Medium-chain length Polyhydroxyalkanoate. => (R)-Hydroxyoctanoyl-CoA + Medium-chain length Polyhydroxyalkanoate growing.  (cytosol)